Protein modification > glycosylation > N-linked glycosylation > oligosaccharyl transferase (OST) complex > component DGL1
Beta vulgaris, MapMan bin assignment (PLAZA 5.0)

Identifier: 18.1.1.5.5
Parent bin: Protein modification > glycosylation > N-linked glycosylation > oligosaccharyl transferase (OST) complex

Genes assigned to this bin (2):
- EL10Ac9g21756
- EL10Ac6g14893
